Organism: Rattus norvegicus (translated from human by orthology)
Evidence: text mining, prediction, high-throughput screens or automatic expansion of pathway diagrams; not curated as such by hand

Text-mined or predicted regulation:
Myc (Myc proto-oncogene protein) regulates transcription of [this gene product] [HTRIdb, RegNetwork, TRED, DoRothEA confidence D; PMID 18414489]
Transcription factors without a cited paper, each regulates transcription of [this gene product]: A0A8I5ZMQ8, Egr1, Esr1 [PAZAR, DoRothEA confidence D]; A6JL60 [ENCODE-proximal]

Target: Poldip2
Identifier: E9PT51